Organism: Luteibacter yeojuensis. Proteins placed by automatic annotation (unreviewed entries).

Sub-pathway: malonyl-CoA from acetyl-CoA
Step 1 of 1: biotin carboxylase (EC 6.3.4.14). Genes: VI08_00705 (A0A0F3L4S8), accC (HBF32_11350, A0A7X5TQG2)
  N(6)-biotinyl-L-lysyl-[protein] + hydrogencarbonate + ATP = N(6)-carboxybiotinyl-L-lysyl-[protein] + ADP + phosphate + H(+) [RHEA:13501]
Step 1 of 1: acetyl-CoA carboxytransferase (EC 2.1.3.15). Genes: accA (VI08_14055, A0A0F3KIP5), accD (VI08_01005, A0A0F3L465), accD (HBF32_01660, A0A7X5QRW5), accA (HBF32_15245, A0A7X5QWV9)
  N(6)-carboxybiotinyl-L-lysyl-[protein] + acetyl-CoA = N(6)-biotinyl-L-lysyl-[protein] + malonyl-CoA [RHEA:54728]

Pathway: malonyl-CoA biosynthesis (lipid metabolism) in Luteibacter yeojuensis.
